Organism: Cyanidioschyzon merolae
Source: MapMan bin assignment (Mercator4 X4, Ensembl Plants 39)

Genes assigned to this bin (1):
- CYME_CMN109C (similar to AhpC/TSA family protein)

MapMan bin: Redox homeostasis > hydrogen peroxide removal > peroxiredoxin activities > type-2 peroxiredoxin (PrxII)
Identifier: 10.4.3.2
Parent bin: Redox homeostasis > hydrogen peroxide removal > peroxiredoxin activities
